Organism: Alteribacillus bidgolensis. Proteins placed by automatic annotation (unreviewed entries).

Sub-pathway: D-xylulose 5-phosphate from L-arabinose (bacterial route)
Step 1 of 3: L-arabinose isomerase (EC 5.3.1.4). Genes: araA (SAMN05216352_1315, A0A1G8RQ09)
  beta-L-arabinopyranose = L-ribulose [RHEA:14821]

Pathway: L-arabinose degradation via L-ribulose (carbohydrate degradation) in Alteribacillus bidgolensis.
